Molybdopterin biosynthesis in Thermochromatium tepidum ATCC 43061

Class: Cofactor biosynthesis. Proteins placed by automatic annotation (unreviewed entries).

Member: molybdopterin synthase (EC 2.8.1.12). Genes: moaE (E6P07_11960, A0A6I6EKL6)
  2 [molybdopterin-synthase sulfur-carrier protein]-C-terminal-Gly-aminoethanethioate + cyclic pyranopterin phosphate + H2O = molybdopterin + 2 [molybdopterin-synthase sulfur-carrier protein]-C-terminal Gly-Gly + 2 H(+) [RHEA:26333]
Member: molybdopterin molybdotransferase (EC 2.10.1.1). Genes: E6P07_11755 (A0A6I6E6W3), E6P07_05185 (A0A6I6E702)
  adenylyl-molybdopterin + molybdate = Mo-molybdopterin + AMP + H(+) [RHEA:35047]
Member: GTP 3',8-cyclase (EC 4.1.99.22). Genes: moaA (E6P07_04190, A0A6I6EBD5)
  GTP + AH2 + S-adenosyl-L-methionine = (8S)-3',8-cyclo-7,8-dihydroguanosine 5'-triphosphate + 5'-deoxyadenosine + L-methionine + A + H(+) [RHEA:49576]
Member: cyclic pyranopterin monophosphate synthase (EC 4.6.1.17). Genes: moaC (E6P07_11080, A0A6I6E6J6)
  (8S)-3',8-cyclo-7,8-dihydroguanosine 5'-triphosphate = cyclic pyranopterin phosphate + diphosphate [RHEA:49580]
Other members. Genes: moaB (E6P07_05190, A0A6I6DXZ2)
